Organism: Comamonas aquatica DA1877. Proteins placed by automatic annotation (unreviewed entries).

Sub-pathway: CO(2) and NH(3) from urea (urease route)
Step 1 of 1: urease (EC 3.5.1.5). Genes: ureB (AX13_14480, A0A014NMZ1), ureA (AX13_14490, A0A014P3V8), ureC (AX13_14475, A0A014QCD4)
  urea + 2 H2O + H(+) = hydrogencarbonate + 2 NH4(+) [RHEA:20557]

Pathway: urea degradation (nitrogen metabolism) in Comamonas aquatica DA1877.
